EMBL GEMs Mycoplasma primatum ATCC 25948: Transport, Inner Membrane
Organism: Mycoplasma primatum ATCC 25948
39 reactions and 2 genes.
The model file names no subsystems; reactions are grouped by the subsystem or pathway that their identifiers have in BiGG, VMH, KEGG or MetaCyc, so a group may be only a fragment of its pathway.

reaction | equation | compartment | EC | gene rule | PMID
1,2 diacylglycerol transport via flipping (periplasm to cytoplasm, n-C12:0) | 1,2-Diacyl-sn-glycerol (didodecanoyl, n-C12:0) [periplasm] → 1,2-Diacyl-sn-glycerol (didodecanoyl, n-C12:0) [cytosol] | several | - | - | -
2-Acyl-sn-glycero-3-phosphatidate (n-C14:0) transporter via facilitated diffusion (periplasm) | 2-tetradecanoyl-sn-glycerol 3-phosphate [periplasm] → 2-tetradecanoyl-sn-glycerol 3-phosphate [cytosol] | several | - | - | -
2-Acyl-sn-glycero-3-phosphatidate (n-C16:0) transporter via facilitated diffusion (periplasm) | 2-hexadecanoyl-sn-glycerol 3-phosphate [periplasm] → 2-hexadecanoyl-sn-glycerol 3-phosphate [cytosol] | several | - | - | -
2-Acyl-sn-glycero-3-phosphatidate (n-C16:1) transporter via facilitated diffusion (periplasm) | 2-hexadec-9-enoyl-sn-glycerol 3-phosphate [periplasm] → 2-hexadec-9-enoyl-sn-glycerol 3-phosphate [cytosol] | several | - | - | -
2-Acyl-sn-glycero-3-phosphatidate (n-C18:0) transporter via facilitated diffusion (periplasm) | 2-octadecanoyl-sn-glycerol 3-phosphate [periplasm] → 2-octadecanoyl-sn-glycerol 3-phosphate [cytosol] | several | - | - | -
2-Acyl-sn-glycero-3-phosphatidate (n-C18:1) transporter via facilitated diffusion (periplasm) | 2-octadec-11-enoyl-sn-glycerol 3-phosphate [periplasm] → 2-octadec-11-enoyl-sn-glycerol 3-phosphate [cytosol] | several | - | - | -
2-Acyl-sn-glycero-3-phosphoethanolamine (n-C14:0) transporter via facilitated diffusion (periplasm) | 2-Acyl-sn-glycero-3-phosphoethanolamine (n-C14:0) [periplasm] → 2-Acyl-sn-glycero-3-phosphoethanolamine (n-C14:0) [cytosol] | several | - | - | -
2-Acyl-sn-glycero-3-phosphoethanolamine (n-C14:1) transporter via facilitated diffusion (periplasm) | 2-Acyl-sn-glycero-3-phosphoethanolamine (n-C14:1) [periplasm] → 2-Acyl-sn-glycero-3-phosphoethanolamine (n-C14:1) [cytosol] | several | - | - | -
2-Acyl-sn-glycero-3-phosphoethanolamine (n-C16:1) transporter via facilitated diffusion (periplasm) | 2-Acyl-sn-glycero-3-phosphoethanolamine (n-C16:1) [periplasm] → 2-Acyl-sn-glycero-3-phosphoethanolamine (n-C16:1) [cytosol] | several | - | - | -
2-Acyl-sn-glycero-3-phosphoethanolamine (n-C18:1) transporter via facilitated diffusion (periplasm) | 2-Acyl-sn-glycero-3-phosphoethanolamine (n-C18:1) [periplasm] → 2-Acyl-sn-glycero-3-phosphoethanolamine (n-C18:1) [cytosol] | several | - | - | -
2-Acyl-sn-glycero-3-phosphoglycerol (n-C16:1) transporter via facilitated diffusion (periplasm) | 2-Acyl-sn-glycero-3-phosphoglycerol (n-C16:1) [periplasm] → 2-Acyl-sn-glycero-3-phosphoglycerol (n-C16:1) [cytosol] | several | - | - | -
Arginine/agmatine antiport (periplasm) | Agmatine [cytosol] + L-Arginine [periplasm] ⇌ L-Arginine [cytosol] + Agmatine [periplasm] | several | - | - | -
L-ascorbate transport via PEP:Pyr PTS (periplasm) | Phosphoenolpyruvate [cytosol] + L-Ascorbate [periplasm] → L-ascorbate-6-phosphate [cytosol] + Pyruvate [cytosol] | several | - | - | -
Ethanol reversible transport via diffusion (periplasm) | Ethanol [periplasm] ⇌ Ethanol [cytosol] | several | - | none (spontaneous) | -
D-fructose transport via PEP:Pyr PTS (periplasm) | Phosphoenolpyruvate [cytosol] + D-Fructose [periplasm] → D-Fructose 1-phosphate [cytosol] + Pyruvate [cytosol] | several | - | - | -
D-glucose transport via PEP:Pyr PTS (periplasm) | Phosphoenolpyruvate [cytosol] + D-Glucose [periplasm] → D-Glucose 6-phosphate [cytosol] + Pyruvate [cytosol] | several | - | - | -
Glycerol transport via channel (periplasm) | Glycerol [cytosol] ⇌ Glycerol [periplasm] | several | - | none (spontaneous) | -
H2O transport via diffusion (periplasm) | H2O [periplasm] ⇌ H2O [cytosol] | several | - | none (spontaneous) | -
Phosphatidate transport via ABC system (n-C12:0, periplasm) | ATP [cytosol] + H2O [cytosol] + 1,2-didodecanoyl-sn-glycerol 3-phosphate [cytosol] → ADP [cytosol] + H+ [cytosol] + Phosphate [cytosol] + 1,2-didodecanoyl-sn-glycerol 3-phosphate [periplasm] | several | - | WP_029513526.1 | -
Phosphatidate transport via ABC system (n-C14:0, periplasm) | ATP [cytosol] + H2O [cytosol] + 1,2-ditetradecanoyl-sn-glycerol 3-phosphate [cytosol] → ADP [cytosol] + H+ [cytosol] + Phosphate [cytosol] + 1,2-ditetradecanoyl-sn-glycerol 3-phosphate [periplasm] | several | - | WP_029513526.1 | -
Phosphatidate transport via ABC system (n-C16:0, periplasm) | ATP [cytosol] + H2O [cytosol] + 1,2-dihexadecanoyl-sn-glycerol 3-phosphate [cytosol] → ADP [cytosol] + H+ [cytosol] + Phosphate [cytosol] + 1,2-dihexadecanoyl-sn-glycerol 3-phosphate [periplasm] | several | - | WP_029513526.1 | -
Phosphatidate transport via ABC system (n-C16:1, periplasm) | ATP [cytosol] + H2O [cytosol] + 1,2-dihexadec-9-enoyl-sn-glycerol 3-phosphate [cytosol] → ADP [cytosol] + H+ [cytosol] + Phosphate [cytosol] + 1,2-dihexadec-9-enoyl-sn-glycerol 3-phosphate [periplasm] | several | - | WP_029513526.1 | -
Phosphatidate transport via ABC system (n-C18:0, periplasm) | ATP [cytosol] + H2O [cytosol] + 1,2-dioctadecanoyl-sn-glycerol 3-phosphate [cytosol] → ADP [cytosol] + H+ [cytosol] + Phosphate [cytosol] + 1,2-dioctadecanoyl-sn-glycerol 3-phosphate [periplasm] | several | - | WP_029513526.1 | -
Phosphatidate transport via ABC system (n-C18:1, periplasm) | ATP [cytosol] + H2O [cytosol] + 1,2-dioctadec-11-enoyl-sn-glycerol 3-phosphate [cytosol] → ADP [cytosol] + H+ [cytosol] + Phosphate [cytosol] + 1,2-dioctadec-11-enoyl-sn-glycerol 3-phosphate [periplasm] | several | - | WP_029513526.1 | -
Phosphatidylethanolamine transport via ABC system (n-C14:0, periplasm) | ATP [cytosol] + H2O [cytosol] + Phosphatidylethanolamine (ditetradecanoyl, n-C14:0) [cytosol] → ADP [cytosol] + H+ [cytosol] + Phosphate [cytosol] + Phosphatidylethanolamine (ditetradecanoyl, n-C14:0) [periplasm] | several | - | WP_029513526.1 | -
Phosphatidylethanolamine transport via ABC system (n-C14:1, periplasm) | ATP [cytosol] + H2O [cytosol] + Phosphatidylethanolamine (ditetradec-7-enoyl, n-C14:1) [cytosol] → ADP [cytosol] + H+ [cytosol] + Phosphate [cytosol] + Phosphatidylethanolamine (ditetradec-7-enoyl, n-C14:1) [periplasm] | several | - | WP_029513526.1 | -
Phosphatidylethanolamine transport via ABC system (n-C16:1, periplasm) | ATP [cytosol] + H2O [cytosol] + Phosphatidylethanolamine (dihexadec-9enoyl, n-C16:1) [cytosol] → ADP [cytosol] + H+ [cytosol] + Phosphate [cytosol] + Phosphatidylethanolamine (dihexadec-9enoyl, n-C16:1) [periplasm] | several | - | WP_029513526.1 | -
Phosphatidylethanolamine transport via ABC system (n-C18:0, periplasm) | ATP [cytosol] + H2O [cytosol] + Phosphatidylethanolamine (dioctadecanoyl, n-C18:0) [cytosol] → ADP [cytosol] + H+ [cytosol] + Phosphate [cytosol] + Phosphatidylethanolamine (dioctadecanoyl, n-C18:0) [periplasm] | several | - | WP_029513526.1 | -
Phosphatidylethanolamine transport via ABC system (n-C18:1, periplasm) | ATP [cytosol] + H2O [cytosol] + Phosphatidylethanolamine (dioctadec-11-enoyl, n-C18:1) [cytosol] → ADP [cytosol] + H+ [cytosol] + Phosphate [cytosol] + Phosphatidylethanolamine (dioctadec-11-enoyl, n-C18:1) [periplasm] | several | - | WP_029513526.1 | -
Phosphatidylglycerol transport via ABC system (n-C12:0, periplasm) | ATP [cytosol] + H2O [cytosol] + Phosphatidylglycerol (didodecanoyl, n-C12:0) [cytosol] → ADP [cytosol] + H+ [cytosol] + Phosphate [cytosol] + Phosphatidylglycerol (didodecanoyl, n-C12:0) [periplasm] | several | - | WP_029513526.1 | -
Phosphatidylglycerol transport via ABC system (n-C14:0, periplasm) | ATP [cytosol] + H2O [cytosol] + Phosphatidylglycerol (ditetradecanoyl, n-C14:0) [cytosol] → ADP [cytosol] + H+ [cytosol] + Phosphate [cytosol] + Phosphatidylglycerol (ditetradecanoyl, n-C14:0) [periplasm] | several | - | WP_029513526.1 | -
Phosphatidylglycerol transport via ABC system (n-C16:0, periplasm) | ATP [cytosol] + H2O [cytosol] + Phosphatidylglycerol (dihexadecanoyl, n-C16:0) [cytosol] → ADP [cytosol] + H+ [cytosol] + Phosphate [cytosol] + Phosphatidylglycerol (dihexadecanoyl, n-C16:0) [periplasm] | several | - | WP_029513526.1 | -
Phosphatidylglycerol transport via ABC system (n-C16:1, periplasm) | ATP [cytosol] + H2O [cytosol] + Phosphatidylglycerol (dihexadec-9-enoyl, n-C16:1) [cytosol] → ADP [cytosol] + H+ [cytosol] + Phosphate [cytosol] + Phosphatidylglycerol (dihexadec-9-enoyl, n-C16:1) [periplasm] | several | - | WP_029513526.1 | -
Phosphatidylglycerol transport via ABC system (n-C18:1, periplasm) | ATP [cytosol] + H2O [cytosol] + Phosphatidylglycerol (dioctadec-11-enoyl, n-C18:1) [cytosol] → ADP [cytosol] + H+ [cytosol] + Phosphate [cytosol] + Phosphatidylglycerol (dioctadec-11-enoyl, n-C18:1) [periplasm] | several | - | WP_029513526.1 | -
Phosphatidylglycerophosphate transport via ABC system (n-C12:0, periplasm) | ATP [cytosol] + H2O [cytosol] + Phosphatidylglycerophosphate (didodecanoyl, n-C12:0) [cytosol] → ADP [cytosol] + H+ [cytosol] + Phosphate [cytosol] + Phosphatidylglycerophosphate (didodecanoyl, n-C12:0) [periplasm] | several | - | WP_029513526.1 | -
Phosphatidylglycerophosphate transport via ABC system (n-C16:1, periplasm) | ATP [cytosol] + H2O [cytosol] + Phosphatidylglycerophosphate (dihexadec-9-enoyl, n-C16:1) [cytosol] → ADP [cytosol] + H+ [cytosol] + Phosphate [cytosol] + Phosphatidylglycerophosphate (dihexadec-9-enoyl, n-C16:1) [periplasm] | several | - | WP_029513526.1 | -
Phosphatidylglycerophosphate transport via ABC system (n-C18:1, periplasm) | ATP [cytosol] + H2O [cytosol] + Phosphatidylglycerophosphate (dioctadec-11-enoyl, n-C18:1) [cytosol] → ADP [cytosol] + H+ [cytosol] + Phosphate [cytosol] + Phosphatidylglycerophosphate (dioctadec-11-enoyl, n-C18:1) [periplasm] | several | - | WP_029513526.1 | -
L-phenylalanine reversible transport via proton symport (periplasm) | H+ [periplasm] + L-Phenylalanine [periplasm] ⇌ H+ [cytosol] + L-Phenylalanine [cytosol] | several | - | - | -
Putrescine transport via ABC system (periplasm) | ATP [cytosol] + H2O [cytosol] + Putrescine [periplasm] → ADP [cytosol] + H+ [cytosol] + Phosphate [cytosol] + Putrescine [cytosol] | several | 3.6.3.31 | WP_029513175.1 | -

Genes: WP_029513526.1, WP_029513175.1